One subsystem of AGORA2 Bacillus massilioanorexius AP8, a genome-scale metabolic model of Bacillus massilioanorexius AP8, version 2.01: 4 reactions and 4 genes.

- Adenine + 5-Phospho-alpha-D-ribose 1-diphosphate -> AMP + Diphosphate in the cytosol. Adenine Phosphoribosyltransferase (EC 2.4.2.7, 2.4.2.8), encoded by BN349_RS12815.
- Guanine + 5-Phospho-alpha-D-ribose 1-diphosphate -> GMP + Diphosphate in the cytosol. Guanine Phosphoribosyltransferase (EC 2.4.2.22, 2.4.2.7, 2.4.2.8), encoded by BN349_RS22095.
- Hypoxanthine + 5-Phospho-alpha-D-ribose 1-diphosphate -> IMP + Diphosphate in the cytosol. Hypoxanthine Phosphoribosyltransferase (Hypoxanthine) (EC 2.4.2.8), encoded by BN349_RS22095.
- 5-Phospho-alpha-D-ribose 1-diphosphate + uracil -> Diphosphate + UMP in the cytosol. uracil phosphoribosyltransferase (EC 2.4.2.9), encoded by (BN349_RS11085 or BN349_RS15310) and BN349_RS11085.

Subsystem: Nucleotide salvage pathway